Organism: Porphyromonas macacae. Proteins placed by automatic annotation (unreviewed entries).

Other members. Genes: efp (HQ47_02315, A0A0A2ECL2)

Pathway: polypeptide chain elongation (protein biosynthesis) in Porphyromonas macacae.
